Pathway: Chlorocyclohexane and chlorobenzene degradation - Pseudalkalibacillus nanhaiensis
KEGG pathway pnh00361
Organism: Pseudalkalibacillus nanhaiensis (Prokaryotes > Bacteria > Bacilli > Pseudalkalibacillus)
Projected from a reference pathway through KEGG orthologs, so not all of it need apply to this organism.
Only part of this genome's gene assignments is listed here.
Class: Metabolism > Xenobiotics biodegradation and metabolism

Reactions
Chloroacetic acid => Glycolate. Chloroacetic acid + H2O <=> Glycolate + Hydrochloric acid (R05287, EC 3.8.1.2). Catalysed by 2-haloacid dehalogenase: V1497_11360.
